MapMan bin: Photosynthesis > photophosphorylation > chlororespiration > NADH dehydrogenase-like (NDH) complex > assembly and maintenance > assembly factor (CRR42)
Species: Sequoiadendron giganteum
Database: MapMan bin assignment (PLAZA 5.0)
Identifier: 1.1.8.1.6.9
Parent bin: Photosynthesis > photophosphorylation > chlororespiration > NADH dehydrogenase-like (NDH) complex > assembly and maintenance

Genes assigned to this bin (1):
- SEGI_22571
